Pyruvate fermentation to lactate in Kryptolebias marmoratus

Class: Fermentation. Proteins placed by automatic annotation (unreviewed entries).

Sub-pathway: (S)-lactate from pyruvate
Step 1 of 1: L-lactate dehydrogenase (EC 1.1.1.27). Genes: ENSKMAG00000001800.1 (A0A3Q2ZFK2), ENSKMAG00000004441.1 (A0A3Q2ZQA8), ENSKMAG00000011550.1 (A0A3Q3AVA2)
  (S)-lactate + NAD(+) = pyruvate + NADH + H(+) [RHEA:23444]
